MapMan bin: 26 > 5 > 3 > 3
Species: Solanum tuberosum
Database: MapMan bin assignment (Mercator4 v7, UniTato)
Identifier: 26.5.3.3
Parent bin: External stimuli response > temperature > cold response

Genes assigned to this bin (2):
- Soltu.DM.07G023770
- Soltu.DM.10G000710
